N-acetylmuramate degradation in Microscilla marina ATCC 23134

Class: Amino-sugar metabolism. Proteins placed by automatic annotation (unreviewed entries).

Member: N-acetylmuramic acid 6-phosphate etherase (EC 4.2.1.126). Genes: murQ (M23134_03254, A1ZGJ9)
  N-acetyl-D-muramate 6-phosphate + H2O = N-acetyl-D-glucosamine 6-phosphate + (R)-lactate [RHEA:26410]
